A KEGG organism pathway
Organism: Ostreococcus tauri (Eukaryotes > Plants > Green algae > Mamiellophyceae)
Projected from a reference pathway through KEGG orthologs, so not all of it need apply to this organism.

[Reaction sequence 1]
1. L-Glutamate => L-Glutamyl 5-phosphate. ATP + L-Glutamate <=> ADP + L-Glutamyl 5-phosphate (R00239, EC 2.7.2.11). Catalysed by glutamate 5-kinase: OT_ostta15g02810, OT_ostta09g01360; delta-1-pyrroline-5-carboxylate synthetase: OT_ostta10g02570.
2. L-Glutamyl 5-phosphate => L-Glutamate 5-semialdehyde. L-Glutamate 5-semialdehyde + Orthophosphate + NADP+ <=> L-Glutamyl 5-phosphate + NADPH + H+ (R03313, EC 1.2.1.41). Catalysed by delta-1-pyrroline-5-carboxylate synthetase: OT_ostta10g02570.
3. L-Glutamate 5-semialdehyde <=> (S)-1-Pyrroline-5-carboxylate. L-Glutamate 5-semialdehyde <=> (S)-1-Pyrroline-5-carboxylate + H2O (R03314). Non-enzymatic.
4. (S)-1-Pyrroline-5-carboxylate <=> L-Proline. L-Proline + NADP+ <=> (S)-1-Pyrroline-5-carboxylate + NADPH + H+ (R01251, EC 1.5.1.2). Catalysed by pyrroline-5-carboxylate reductase: OT_ostta13g00100.

[Reaction sequence 2]
1. L-Proline => (S)-1-Pyrroline-5-carboxylate. L-Proline + Quinone <=> (S)-1-Pyrroline-5-carboxylate + Hydroquinone (R01253, EC 1.5.5.2). Catalysed by proline dehydrogenase: OT_ostta04g02910.
2. (S)-1-Pyrroline-5-carboxylate <=> L-Glutamate 5-semialdehyde. L-Glutamate 5-semialdehyde <=> (S)-1-Pyrroline-5-carboxylate + H2O (R03314). Non-enzymatic.
3. L-Glutamate 5-semialdehyde => L-Glutamate. L-Glutamate 5-semialdehyde + NADP+ + H2O <=> L-Glutamate + NADPH + H+ (R13148, EC 1.2.1.88). Catalysed by 1-pyrroline-5-carboxylate dehydrogenase: OT_ostta03g05910.

[Reaction sequence 3 (genes listed for only part of it)]
1. L-Arginine => Agmatine. Reaction R00566. No gene is listed for this step.
2. Agmatine => Putrescine. Reaction R01157. No gene is listed for this step.
3. New starting compound: S-Adenosyl-L-methionine => S-Adenosylmethioninamine. S-Adenosyl-L-methionine + H+ <=> S-Adenosylmethioninamine + CO2 (R00178, EC 4.1.1.50). Catalysed by S-adenosylmethionine decarboxylase: OT_ostta13g00860.
4. S-Adenosylmethioninamine + Putrescine => Spermidine. S-Adenosylmethioninamine + Putrescine <=> 5'-Methylthioadenosine + Spermidine (R01920, EC 2.5.1.16). Catalysed by spermidine synthase: OT_ostta11g01100.

[Further reactions]
  N4-Acetylaminobutanal => 4-Acetamidobutanoate. N4-Acetylaminobutanal + NAD+ + H2O <=> 4-Acetamidobutanoate + NADH + H+ (R05050, EC 1.2.1.3). Catalysed by aldehyde dehydrogenase (NAD+): OT_ostta01g04230.
  (S)-1-Pyrroline-5-carboxylate <=> L-Proline. L-Proline + NAD+ <=> (S)-1-Pyrroline-5-carboxylate + NADH + H+ (R01248, EC 1.5.1.2). Catalysed by pyrroline-5-carboxylate reductase: OT_ostta13g00100.
  L-Ornithine => Putrescine. L-Ornithine <=> Putrescine + CO2 (R00670, EC 4.1.1.17). Catalysed by ornithine decarboxylase: OT_ostta04g03960.
  L-Arginine => N(omega)-Hydroxyarginine. L-Arginine + Oxygen + NADPH + H+ <=> N(omega)-Hydroxyarginine + NADP+ + H2O (R00558, EC 1.14.13.39). Catalysed by nitric-oxide synthase, endothelial: OT_ostta17g00030; nitric oxide-associated protein 1, plant: OT_ostta04g02630.
  N(omega)-Hydroxyarginine => Nitric oxide. NADPH + 2 N(omega)-Hydroxyarginine + 2 Oxygen + H+ <=> NADP+ + 2 Nitric oxide + 2 L-Citrulline + 2 H2O (R00111, EC 1.14.13.39). Catalysed by nitric-oxide synthase, endothelial: OT_ostta17g00030; nitric oxide-associated protein 1, plant: OT_ostta04g02630.
  4-Guanidinobutanamide => 4-Guanidinobutanoate. 4-Guanidinobutanamide + H2O <=> 4-Guanidinobutanoate + Ammonia (R03180, EC 3.5.1.4). Catalysed by amidase: OT_ostta06g00480.
  4-Aminobutyraldehyde => 4-Aminobutanoate. 4-Aminobutyraldehyde + NADP+ + H2O <=> 4-Aminobutanoate + NADPH + H+ (R01986, EC 1.2.1.3). Catalysed by aldehyde dehydrogenase (NAD+): OT_ostta01g04230.
  4-Aminobutyraldehyde => 4-Aminobutanoate. 4-Aminobutyraldehyde + NAD+ + H2O <=> 4-Aminobutanoate + NADH + H+ (R02549, EC 1.2.1.3). Catalysed by aldehyde dehydrogenase (NAD+): OT_ostta01g04230.
  L-Glutamate 5-semialdehyde => L-Glutamate. L-Glutamate 5-semialdehyde + NAD+ + H2O <=> L-Glutamate + NADH + H+ (R00245, EC 1.2.1.88). Catalysed by 1-pyrroline-5-carboxylate dehydrogenase: OT_ostta03g05910.
  (S)-1-Pyrroline-5-carboxylate => L-Glutamate. (S)-1-Pyrroline-5-carboxylate + NAD+ + 2 H2O <=> L-Glutamate + NADH + H+ (R00707, EC 1.2.1.88). Catalysed by 1-pyrroline-5-carboxylate dehydrogenase: OT_ostta03g05910.
  L-Proline => Hydroxyproline. L-Proline + 2-Oxoglutarate + Oxygen <=> Hydroxyproline + Succinate + CO2 (R01252, EC 1.14.11.2). Catalysed by prolyl 4-hydroxylase: OT_ostta02g04790, OT_ostta03g00700, OT_ostta01g03330, OT_ostta04g00125, OT_ostta01g05080, OT_ostta15g02235, OT_ostta05g03400, OT_ostta04g00640.
  L-1-Pyrroline-3-hydroxy-5-carboxylate => Hydroxyproline. Hydroxyproline + NAD+ <=> L-1-Pyrroline-3-hydroxy-5-carboxylate + NADH + H+ (R03291, EC 1.5.1.2). Catalysed by pyrroline-5-carboxylate reductase: OT_ostta13g00100.
  L-1-Pyrroline-3-hydroxy-5-carboxylate => Hydroxyproline. Hydroxyproline + NADP+ <=> L-1-Pyrroline-3-hydroxy-5-carboxylate + NADPH + H+ (R03293, EC 1.5.1.2). Catalysed by pyrroline-5-carboxylate reductase: OT_ostta13g00100.
  L-4-Hydroxyglutamate semialdehyde => L-erythro-4-Hydroxyglutamate. L-erythro-4-Hydroxyglutamate + NADH + H+ <=> L-4-Hydroxyglutamate semialdehyde + NAD+ + H2O (R05051, EC 1.2.1.88). Catalysed by 1-pyrroline-5-carboxylate dehydrogenase: OT_ostta03g05910.
  L-erythro-4-Hydroxyglutamate => (4R)-4-Hydroxy-2-oxoglutarate. L-erythro-4-Hydroxyglutamate + 2-Oxoglutarate <=> (4R)-4-Hydroxy-2-oxoglutarate + L-Glutamate (R05052, EC 2.6.1.1). Catalysed by aspartate aminotransferase, mitochondrial: OT_ostta05g01300.
  L-1-Pyrroline-3-hydroxy-5-carboxylate => L-erythro-4-Hydroxyglutamate. L-1-Pyrroline-3-hydroxy-5-carboxylate + NAD+ + 2 H2O <=> L-erythro-4-Hydroxyglutamate + NADH + H+ (R04444, EC 1.2.1.88). Catalysed by 1-pyrroline-5-carboxylate dehydrogenase: OT_ostta03g05910.
  L-1-Pyrroline-3-hydroxy-5-carboxylate => L-erythro-4-Hydroxyglutamate. L-1-Pyrroline-3-hydroxy-5-carboxylate + NADP+ + 2 H2O <=> L-erythro-4-Hydroxyglutamate + NADPH + H+ (R04445, EC 1.2.1.88). Catalysed by 1-pyrroline-5-carboxylate dehydrogenase: OT_ostta03g05910.
  D-Proline => 1-Pyrroline-2-carboxylate. D-Proline + Oxygen <=> 1-Pyrroline-2-carboxylate + Hydrogen peroxide (R02894, EC 1.4.3.3). Catalysed by D-amino-acid oxidase: OT_ostta11g00550.

The pathway described above: Arginine and proline metabolism - Ostreococcus tauri
KEGG pathway ota00330
Class: Metabolism > Amino acid metabolism

[Modules complete in this genome]
  Proline biosynthesis, glutamate => proline (M00015)
  Proline degradation, proline => glutamate (M00970)
